Purine salvage in Haliovirga abyssi IC12

Genome GCF_030295325.1 (Fusobacteriota); 4 of 5 orthologous groups present.

- DeoD, Purine-nucleoside phosphorylase (COG0813; EC 2.4.2.1): RDY08_RS07190 (WP_307903692.1, 231 aa)
  (1) a purine D-ribonucleoside + phosphate = a purine nucleobase + alpha-D-ribose 1-phosphate. (2) a purine 2'-deoxy-D-ribonucleoside + phosphate = a purine nucleobase + 2-deoxy-alpha-D-ribose 1-phosphate
- XapA, Purine nucleoside phosphorylase (COG0005; EC 2.4.2.1): RDY08_RS07230 (WP_307903700.1, 271 aa)
  (1) a purine D-ribonucleoside + phosphate = a purine nucleobase + alpha-D-ribose 1-phosphate. (2) a purine 2'-deoxy-D-ribonucleoside + phosphate = a purine nucleobase + 2-deoxy-alpha-D-ribose 1-phosphate
- Apt, Adenine/guanine phosphoribosyltransferases (COG0503; EC 2.4.2.7): RDY08_RS03960 (WP_307905130.1, 171 aa)
  AMP + diphosphate = 5-phospho-alpha-D-ribose 1-diphosphate + adenine
- HptA, Hypoxanthine-guanine phosphoribosyltransferase (COG0634; EC 2.4.2.8): RDY08_RS05645 (WP_307903402.1, 177 aa), RDY08_RS05650 (WP_307903403.1, 180 aa)
  IMP + diphosphate = hypoxanthine + 5-phospho-alpha-D-ribose 1-diphosphate
Not found in this genome: Hpt1 (COG2236)
